A KEGG organism pathway
Organism: Nematostella vectensis (starlet sea anemone) (Eukaryotes > Animals > other Eumetazoa > Cnidarians)
Derived from the reference map by orthology, which does not show that the pathway is active here.

Genes:
* 116619563: aladin-like [K14320]
* 5515555: aladin isoform X2 [K14320]
* 5508204: nucleoporin GLE1 [K18723]
* 5518645: ATP-dependent RNA helicase DDX19A [K18655; EC 5.6.2.7]
* 5519664: mRNA export factor [K14298]
* 5513516: nuclear pore complex protein Nup98-Nup96 [K14297]
* 5502105: nuclear pore complex protein Nup214 isoform X1 [K14317]
* 5510921: nucleoporin 88 isoform X1 [K14318]
* 116616346: LOW QUALITY PROTEIN: E3 SUMO-protein ligase RanBP2-like [K12172; EC 2.3.2.-]
* 5502578: ran GTPase-activating protein 1 isoform X1 [K14319]
* 5519859: SUMO-conjugating enzyme UBC9-B isoform X1 [K10577]
* 5520669: SUMO-conjugating enzyme UBC9-A [K10577]
* 5517976: small ubiquitin-related modifier 1 [K12160]
* 5521241: nuclear pore complex protein Nup160 [K14303]
* 5516929: nuclear pore complex protein Nup85 isoform X1 [K14304]
* 5511104: protein SEC13 homolog isoform X2 [K14004]
* 5519808: nuclear pore complex protein Nup107 isoform X3 [K14301]
* 5512994: nuclear pore complex protein Nup133 [K14300]
* 5502765: nucleoporin SEH1 [K14299]
* 5504764: nucleoporin Nup43 [K14305]
* 5514522: LOW QUALITY PROTEIN: nucleoporin Nup37 [K14302]
* 5514225: protein ELYS isoform X1 [K25129]
* 5509042: nuclear pore glycoprotein p62 isoform X2 [K14306]
* 5506072: nucleoporin p58/p45 isoform X1 [K14307]
* 5500260: nuclear pore complex protein Nup54 [K14308]
* 5513730: nucleoporin p54 [K14308]
* 5502346: nuclear pore complex protein Nup205 isoform X1 [K14310]
* 116618938: nucleoporin NUP188 homolog isoform X1 [K14311]
* 5513624: nucleoporin NUP188 homolog [K14311]
* 116618224: nuclear pore complex protein Nup155-like [K14312]
* 5500752: nuclear pore complex protein Nup155 [K14312]
* 5513350: nuclear pore complex protein Nup93 [K14309]
* 5502954: nucleoporin NUP35 isoform X1 [K14313]
* 5519117: nucleoporin NDC1 isoform X1 [K14315]
* 5511289: nuclear pore membrane glycoprotein 210 [K14314]
* 116601542: putative nuclear envelope pore membrane protein POM 121B isoform X1 [K14316]
* 5498857: transmembrane protein 33 [K20724]
* 5512150: transmembrane protein 33 [K20724]
* 116618639: nucleoprotein TPR-like [K09291]
* 5505388: nuclear pore complex protein Nup50 [K14295]
* 116603381: nuclear pore complex protein Nup153-like [K14296]
* 5501458: importin subunit alpha-1 [K15043]
* 5499676: importin subunit alpha-3 [K23583]
* 5502904: importin subunit alpha-3 [K23583]
* 116601154: importin subunit alpha-2-like [K15042]
* 5509899: importin subunit alpha-7 [K15042]
* 5516134: importin subunit beta-1 [K14293]
* 5512317: transportin-1 [K18752]
* 5503019: transportin-3 isoform X2 [K15436]
* 5501234: importin-4 [K20221]
* 5507088: importin-5 isoform X1 [K20222]
* 5521532: importin-7 isoform X3 [K20223]
* 5512221: importin-9 isoform X1 [K20224]
* 5501789: importin-11 [K25201]
* 5520370: importin-13 [K25202]
* 5502049: snurportin-1 [K13151]
* 5505999: snurportin-1 [K13151]
* 5515995: exportin-1 isoform X1 [K14290]
* 5513067: exportin-2 isoform X1 [K18423]
* 5516376: exportin-T isoform X1 [K14288]
* 5499239: exportin-4 isoform X1 [K25203]
* 5507138: exportin-5 [K14289]
* 5514537: exportin-6 [K25204]
* 5520995: exportin-7 isoform X1 [K18460]
* 5508877: GTP-binding nuclear protein Ran [K07936]
* 5504418: elongation factor 1-alpha, oocyte form [K03231]
* 5504269: phosphorylated adapter RNA export protein [K14291]
* 5504343: nuclear cap-binding protein subunit 1 isoform X1 [K12882]
* 5511646: nuclear cap-binding protein subunit 2 [K12883]
* 5500066: 60S ribosomal export protein NMD3 [K07562]
* 5505021: 60S ribosomal export protein NMD3 [K07562]
* 5500873: RNA-binding protein 8A-A [K12876]
* 5517771: RNA-binding protein 8A-A [K12876]
* 5520227: RNA-binding protein 8A-A [K12876]
* 5518784: protein mago nashi homolog 2 [K12877]
* 5520710: eukaryotic initiation factor 4A-III [K13025; EC 5.6.2.7]
* 116618186: apoptotic chromatin condensation inducer in the nucleus-like [K12875]
* 5515577: histone deacetylase complex subunit SAP18 [K14324]
* 116620897: RNA-binding protein with serine-rich domain 1-A-like [K14325]
* 5516023: pinin [K13114]
* 5505607: aly/REF export factor 2 isoform X2 [K12881]
* 5519120: regulator of nonsense transcripts 2 [K14327]
* 5509474: regulator of nonsense transcripts 3B [K14328]
* 5510737: nuclear RNA export factor 1 [K14284]
* 5521897: NTF2-related export protein 1 [K14285]
* 5515330: spliceosome RNA helicase Ddx39b [K12812; EC 5.6.2.7]
* 5503648: serine/arginine repetitive matrix protein 1 isoform X2 [K13171]
* 5502590: partner of Y14 and mago [K14294]
* 5502221: THO complex subunit 1 [K12878]
* 5521878: THO complex subunit 2 isoform X1 [K12879]
* 5511599: THO complex subunit 5 homolog [K13174]
* 5502890: THO complex subunit 6 homolog isoform X1 [K13175]
* 5515860: THO complex subunit 7 homolog [K13176]
* 5506159: THO complex subunit 3 [K12880]

The pathway described above: Nucleocytoplasmic transport - Nematostella vectensis (starlet sea anemone)
KEGG pathway nve03013
Class: Genetic Information Processing > Translation

The exchange of molecules between the nucleus and cytoplasm is mediated through nuclear pore complexes (NPCs) embedded in the nuclear envelope. The NPC is composed of highly conserved, distinct structural modules: the inner pore ring, the cytoplasmic and nuclear rings as well as the cytoplasmic filaments and the nuclear basket. Nuclear transport receptors (e.g. importins and exportins) mediate translocation of cargos through the NPC. Cargo proteins harbouring a nuclear export signal (NES) bind to exportins and Ran-GTP to form an export complex in the nucleoplasm. Nuclear export of bulk mRNA is provided by the non-karyopherin transport proteins TAP-p15 in a Ran-GTP-independent manner. Several EJC factors are known to function in mRNA export.
